Sulfur metabolism in Cryptosporangium arvum DSM 44712
Subsystem of EMBL GEMs Cryptosporangium arvum DSM 44712, a genome-scale metabolic model of Cryptosporangium arvum DSM 44712. It holds 4 reactions and 3 genes.
The model file names no subsystems; reactions are grouped by the subsystem or pathway that their identifiers have in BiGG, VMH, KEGG or MetaCyc, so a group may be only a fragment of its pathway.

- Reduced FMN + O2 + Taurine → Aminoacetaldehyde + FMN + H+ + H2O + Sulfite in the cytosol. FMNH2 dependent monooxygenase, encoded by WP_051571661.1.
- H2O + Bimane conjugated mycothiol (mtb) → 1D-myo-inositol 2-deoxy-D-glucopyranoside + Acetyl-cystine-bimane in the cytosol. MSHAMID, encoded by WP_035869199.1.
- Acetyl-CoA + Cys-1D-myo-inositol 2-deoxy-D-glucopyranoside → CoA + Mycothiol (reduced) in the cytosol. Mycothiol synthase, encoded by WP_035869752.1.
- 3 H2O + 3 NADP+ + Methanethiol ⇌ 4 H+ + Methanesulfonate + 3 NADPH in the cytosol. Metanesulfonate reductase  NADPH2 (EC 1.8.2.2), no gene assigned.